# Protein export - Micromonospora aurantiaca
KEGG pathway mau03060
Organism: Micromonospora aurantiaca (Prokaryotes > Bacteria > Actinomycetota > Micromonospora)
The steps and any description are KEGG's general ones. This genome's genes are matched to them by orthology.
Class: Genetic Information Processing > Folding, sorting and degradation

[Genes]
* Micau_5507: preprotein translocase, SecY subunit [K03076]
* Micau_5544: preprotein translocase, SecE subunit [K03073]
* Micau_4334: preprotein translocase, SecG subunit [K03075]
* Micau_2292: protein-export membrane protein SecD [K03072]
* Micau_2293: protein-export membrane protein SecF [K03074]
* Micau_2291: preprotein translocase, YajC subunit [K03210]
* Micau_6296: membrane protein insertase, YidC/Oxa1 family [K03217]
* Micau_5187: membrane protein insertase, YidC/Oxa1 family [K03217]
* Micau_2876: SecA DEAD domain protein [K03070; EC 7.4.2.8]
* Micau_1015: preprotein translocase, SecA subunit [K03070; EC 7.4.2.8]
* Micau_1380: signal recognition particle protein [K03106; EC 3.6.5.4]
* ffs (Micau_R0056): SRP RNA; RNA component of signal recognition particle [K01983]
* Micau_1375: signal recognition particle-docking protein FtsY [K03110]
* Micau_2960: sec-independent translocation protein mttA/Hcf106 [K03116]
* Micau_0666: hypothetical protein [K03117]
* Micau_2961: Sec-independent protein translocase, TatC subunit [K03118]
* Micau_1392: signal peptidase I [K03100; EC 3.4.21.89]
* Micau_1393: signal peptidase I [K03100; EC 3.4.21.89]
* Micau_4461: lipoprotein signal peptidase [K03101; EC 3.4.23.36]
